Organism: Petunia axillaris
Source: MapMan bin assignment (PLAZA 5.0)

Genes assigned to this bin (5):
Peaxi162Scf00069g01935, Peaxi162Scf00069g01936, Peaxi162Scf00106g00042, Peaxi162Scf00106g00422, Peaxi162Scf00274g00039

MapMan bin: Cell wall organisation > hemicellulose > xyloglucan > biosynthesis > 1,2-alpha-fucosyltransferase (FUT)
Identifier: 21.2.1.1.4
Parent bin: Cell wall organisation > hemicellulose > xyloglucan > biosynthesis
